# Phenylalanine, tyrosine and tryptophan biosynthesis - Blastococcus brunescens
KEGG pathway bbrg00400
Organism: Blastococcus brunescens (Prokaryotes > Bacteria > Actinomycetota > Blastococcus)
Derived from the reference map by orthology, which does not show that the pathway is active here.
Class: Metabolism > Amino acid metabolism

Tyrosine biosynthesis, chorismate => HPP => tyrosine (module M00025, partly present)
1. Chorismate <=> Prephenate (R01715, EC 5.4.99.5). Catalysed by chorismate mutase: U6N30_24705; chorismate mutase: aroH (U6N30_13430).
2. Prephenate <=> 3-(4-Hydroxyphenyl)pyruvate. Prephenate + NAD+ <=> 3-(4-Hydroxyphenyl)pyruvate + CO2 + NADH + H+ (R01728, EC 1.3.1.12). Catalysed by prephenate dehydrogenase: U6N30_00635.
3. 3-(4-Hydroxyphenyl)pyruvate <=> L-Tyrosine. L-Tyrosine + 2-Oxoglutarate <=> 3-(4-Hydroxyphenyl)pyruvate + L-Glutamate (R00734, EC 2.6.1.9). Catalysed by histidinol-phosphate aminotransferase: cobC (U6N30_06335), hisC (U6N30_24560).

Further reactions
  Phosphoenolpyruvate + D-Erythrose 4-phosphate => 2-Dehydro-3-deoxy-D-arabino-heptonate 7-phosphate. Phosphoenolpyruvate + D-Erythrose 4-phosphate + H2O <=> 2-Dehydro-3-deoxy-D-arabino-heptonate 7-phosphate + Orthophosphate (R01826, EC 2.5.1.54). Catalysed by 3-deoxy-7-phosphoheptulonate synthase: U6N30_16785.
  2-Dehydro-3-deoxy-D-arabino-heptonate 7-phosphate => 3-Dehydroquinate. 2-Dehydro-3-deoxy-D-arabino-heptonate 7-phosphate <=> 3-Dehydroquinate + Orthophosphate (R03083, EC 4.2.3.4). Catalysed by 3-dehydroquinate synthase: U6N30_12435.
  3-Dehydroquinate <=> 3-Dehydroshikimate. 3-Dehydroquinate <=> 3-Dehydroshikimate + H2O (R03084, EC 4.2.1.10). Catalysed by 3-dehydroquinate dehydratase II: aroQ (U6N30_12440).
  Shikimate 3-phosphate <=> 5-O-(1-Carboxyvinyl)-3-phosphoshikimate. Phosphoenolpyruvate + Shikimate 3-phosphate <=> Orthophosphate + 5-O-(1-Carboxyvinyl)-3-phosphoshikimate (R03460, EC 2.5.1.19). Catalysed by 3-phosphoshikimate 1-carboxyvinyltransferase: U6N30_23050.
  Chorismate => Anthranilate. Chorismate + Ammonia <=> Anthranilate + Pyruvate + H2O (R00985, EC 4.1.3.27). Catalysed by anthranilate synthase component I: U6N30_11870.
  Chorismate => Anthranilate. Chorismate + L-Glutamine <=> Anthranilate + Pyruvate + L-Glutamate (R00986, EC 4.1.3.27). Catalysed by anthranilate synthase component I: U6N30_11870.
  Indoleglycerol phosphate <=> L-Tryptophan. L-Serine + Indoleglycerol phosphate <=> L-Tryptophan + D-Glyceraldehyde 3-phosphate + H2O (R02722, EC 4.2.1.20). Catalysed by tryptophan synthase alpha chain: U6N30_11890.
  Phenylpyruvate <=> L-Phenylalanine. L-Phenylalanine + 2-Oxoglutarate <=> Phenylpyruvate + L-Glutamate (R00694, EC 2.6.1.9). Catalysed by histidinol-phosphate aminotransferase: cobC, hisC.
  3-Dehydroshikimate => 3,4-Dihydroxybenzoate. 3-Dehydroshikimate <=> 3,4-Dihydroxybenzoate + H2O (R01627, EC 4.2.1.118). Catalysed by 3-dehydroshikimate dehydratase: U6N30_18700.
  Shikimate <=> 3-Dehydroshikimate. Shikimate + NAD+ <=> 3-Dehydroshikimate + NADH + H+ (R06847, EC 1.1.1.24). Catalysed by quinate/shikimate dehydrogenase (NAD+): U6N30_18660.
  Indoleglycerol phosphate <=> Indole. Indoleglycerol phosphate <=> Indole + D-Glyceraldehyde 3-phosphate (R02340, EC 4.2.1.20). Catalysed by tryptophan synthase alpha chain: U6N30_11890.
  Indole => L-Tryptophan. L-Serine + Indole <=> L-Tryptophan + H2O (R00674, EC 4.2.1.20). Catalysed by tryptophan synthase alpha chain: U6N30_11890.
  Quinate <=> 3-Dehydroquinate. Quinate + NAD+ <=> 3-Dehydroquinate + NADH + H+ (R01872, EC 1.1.1.24). Catalysed by quinate/shikimate dehydrogenase (NAD+): U6N30_18660.
